A KEGG organism pathway
Organism: Barrientosiimonas endolithica (Prokaryotes > Bacteria > Actinomycetota > Barrientosiimonas)
Projected from a reference pathway through KEGG orthologs, so not all of it need apply to this organism.

[Reaction sequence 1 (genes listed for only part of it)]
1. GTP => Formamidopyrimidine nucleoside triphosphate. GTP + H2O <=> Formamidopyrimidine nucleoside triphosphate (R00428, EC 3.5.4.16). Catalysed by GTP cyclohydrolase IA: folE (GCM100_02890).
2. Formamidopyrimidine nucleoside triphosphate => 2,5-Diaminopyrimidine nucleoside triphosphate. Formamidopyrimidine nucleoside triphosphate + H2O <=> 2,5-Diaminopyrimidine nucleoside triphosphate + Formate (R05046, EC 3.5.4.16). Catalysed by GTP cyclohydrolase IA: folE.
3. 2,5-Diaminopyrimidine nucleoside triphosphate <=> 2,5-Diamino-6-(5'-triphosphoryl-3',4'-trihydroxy-2'-oxopentyl)-amino-4-oxopyrimidine (R05048, EC 3.5.4.16). Catalysed by GTP cyclohydrolase IA: folE.
4. 2,5-Diamino-6-(5'-triphosphoryl-3',4'-trihydroxy-2'-oxopentyl)-amino-4-oxopyrimidine => 7,8-Dihydroneopterin 3'-triphosphate. 7,8-Dihydroneopterin 3'-triphosphate + H2O <=> 2,5-Diamino-6-(5'-triphosphoryl-3',4'-trihydroxy-2'-oxopentyl)-amino-4-oxopyrimidine (R04639, EC 3.5.4.16). Catalysed by GTP cyclohydrolase IA: folE.
5. 7,8-Dihydroneopterin 3'-triphosphate => Dihydroneopterin phosphate. Reaction R04638. No gene is listed for this step.
6. Dihydroneopterin phosphate => 7,8-Dihydroneopterin. Reaction R04621. No gene is listed for this step.
* Alternative to steps 5-6: 7,8-Dihydroneopterin 3'-triphosphate => 7,8-Dihydroneopterin. 7,8-Dihydroneopterin 3'-triphosphate + 3 H2O <=> 7,8-Dihydroneopterin + 3 Orthophosphate (R04620, EC 3.1.3.1). Catalysed by alkaline phosphatase D: phoD_1 (GCM100_12180), phoD_2 (GCM100_26060).
7. 7,8-Dihydroneopterin => 6-(Hydroxymethyl)-7,8-dihydropterin. 7,8-Dihydroneopterin <=> Glycolaldehyde + 6-(Hydroxymethyl)-7,8-dihydropterin (R03504, EC 4.1.2.25). Catalysed by dihydroneopterin aldolase / 2-amino-4-hydroxy-6-hydroxymethyldihydropteridine diphosphokinase: GCM100_02910.
8. 6-(Hydroxymethyl)-7,8-dihydropterin => 6-Hydroxymethyl-7,8-dihydropterin diphosphate. ATP + 6-(Hydroxymethyl)-7,8-dihydropterin <=> AMP + 6-Hydroxymethyl-7,8-dihydropterin diphosphate (R03503, EC 2.7.6.3). Catalysed by dihydroneopterin aldolase / 2-amino-4-hydroxy-6-hydroxymethyldihydropteridine diphosphokinase: GCM100_02910.
9. From the product of step 7: 6-(Hydroxymethyl)-7,8-dihydropterin => Dihydropteroate. 6-(Hydroxymethyl)-7,8-dihydropterin + 4-Aminobenzoate <=> Dihydropteroate + H2O (R03066, EC 2.5.1.15). Catalysed by dihydropteroate synthase: GCM100_02900.
10. From the product of step 8: 6-Hydroxymethyl-7,8-dihydropterin diphosphate => Dihydropteroate. 6-Hydroxymethyl-7,8-dihydropterin diphosphate + 4-Aminobenzoate <=> Diphosphate + Dihydropteroate (R03067, EC 2.5.1.15). Catalysed by dihydropteroate synthase: GCM100_02900.
11. Dihydropteroate => Dihydrofolate. ATP + Dihydropteroate + L-Glutamate <=> ADP + Orthophosphate + Dihydrofolate (R02237, EC 6.3.2.12, 6.3.2.17). Catalysed by dihydrofolate synthase / folylpolyglutamate synthase: GCM100_10800.
12. Dihydrofolate <=> Tetrahydrofolate. Tetrahydrofolate + NAD+ <=> Dihydrofolate + NADH + H+ (R00936, EC 1.5.1.3). Catalysed by dihydrofolate reductase: GCM100_11270. Alternatively: Tetrahydrofolate + NADP+ <=> Dihydrofolate + NADPH + H+ (R00939, EC 1.5.1.3). Catalysed by dihydrofolate reductase: GCM100_11270.

[Reaction sequence 2 (genes listed for only part of it)]
1. GTP => (8S)-3',8-Cyclo-7,8-dihydroguanosine 5'-triphosphate. GTP + S-Adenosyl-L-methionine + Reduced acceptor <=> (8S)-3',8-Cyclo-7,8-dihydroguanosine 5'-triphosphate + 5'-Deoxyadenosine + L-Methionine + Acceptor (R09394, EC 4.1.99.22). Catalysed by GTP 3',8-cyclase: moaA (GCM100_17910).
2. (8S)-3',8-Cyclo-7,8-dihydroguanosine 5'-triphosphate => Precursor Z. (8S)-3',8-Cyclo-7,8-dihydroguanosine 5'-triphosphate + H2O <=> Precursor Z + Diphosphate (R11372, EC 4.6.1.17). Catalysed by cyclic pyranopterin monophosphate synthase: GCM100_30210.
3. Precursor Z => Molybdopterin. Precursor Z + 2 Thiocarboxy-[sulfur-carrier protein] <=> Molybdopterin + 2 Sulfur-carrier protein (R09395, EC 2.8.1.12). Catalysed by molybdopterin synthase catalytic subunit: GCM100_08110.
4. Molybdopterin => Adenylated molybdopterin. Reaction R09726. No gene is listed for this step.
5. Adenylated molybdopterin => Molybdoenzyme molybdenum cofactor. Adenylated molybdopterin + Molybdate <=> Molybdoenzyme molybdenum cofactor + AMP + H2O (R09735, EC 2.10.1.1). Catalysed by molybdopterin molybdotransferase: GCM100_30230.

[Further reactions]
* GTP => 2,5-Diamino-6-(5-phospho-D-ribosylamino)pyrimidin-4(3H)-one. GTP + 4 H2O <=> Formate + 2,5-Diamino-6-(5-phospho-D-ribosylamino)pyrimidin-4(3H)-one + 2 Orthophosphate (R00425, EC 3.5.4.25). Catalysed by 3,4-dihydroxy 2-butanone 4-phosphate synthase / GTP cyclohydrolase II: ribBA (GCM100_19140).
* Dihydrofolate <=> Folate. Dihydrofolate + NAD+ <=> Folate + NADH + H+ (R02235, EC 1.5.1.3). Catalysed by dihydrofolate reductase: GCM100_11270.
* Folate => Tetrahydrofolate. Tetrahydrofolate + 2 NAD+ <=> Folate + 2 NADH + 2 H+ (R00937, EC 1.5.1.3). Catalysed by dihydrofolate reductase: GCM100_11270.
* Tetrahydrofolate <=> THF-L-glutamate. ATP + Tetrahydrofolate + L-Glutamate <=> ADP + Orthophosphate + THF-L-glutamate (R00942, EC 6.3.2.17). Catalysed by dihydrofolate synthase / folylpolyglutamate synthase: GCM100_10800.
* Folate => Tetrahydrofolate. Tetrahydrofolate + 2 NADP+ <=> Folate + 2 NADPH + 2 H+ (R00940, EC 1.5.1.3). Catalysed by dihydrofolate reductase: GCM100_11270.
* Dihydrofolate <=> Folate. Dihydrofolate + NADP+ <=> Folate + NADPH + H+ (R02236, EC 1.5.1.3). Catalysed by dihydrofolate reductase: GCM100_11270.
* 4a-Hydroxytetrahydrobiopterin => Dihydrobiopterin. 4a-Hydroxytetrahydrobiopterin <=> Dihydrobiopterin + H2O (R04734, EC 4.2.1.96). Catalysed by 4a-hydroxytetrahydrobiopterin dehydratase: GCM100_20650, GCM100_32470.
* 7,8-Dihydrobiopterin => Tetrahydrobiopterin. Tetrahydrobiopterin + NADP+ <=> 7,8-Dihydrobiopterin + NADPH + H+ (R11765, EC 1.5.1.3). Catalysed by dihydrofolate reductase: GCM100_11270.
* Chorismate => 4-Amino-4-deoxychorismate. Chorismate + L-Glutamine <=> 4-Amino-4-deoxychorismate + L-Glutamate (R01716, EC 2.6.1.85). Catalysed by para-aminobenzoate synthetase component II: GCM100_36310; para-aminobenzoate synthetase component I: GCM100_17600.
* THF-polyglutamate <=> THF-polyglutamate. ATP + THF-polyglutamate(n) + L-Glutamate <=> ADP + Orthophosphate + THF-polyglutamate(n+1) (R04241, EC 6.3.2.17). Catalysed by dihydrofolate synthase / folylpolyglutamate synthase: GCM100_10800.

[Other genes on the map]
* [EC:3.1.3.1]

Name of this pathway: Folate biosynthesis - Barrientosiimonas endolithica
KEGG pathway bei00790
Class: Metabolism > Metabolism of cofactors and vitamins
